Pathway: Peroxisome - Helicobacter gastrofelis
KEGG pathway hga04146
Organism: Helicobacter gastrofelis (Prokaryotes > Bacteria > Campylobacterota > Helicobacter)
Genes are placed on KEGG's reference pathway by orthology. The organism may not use every step.
Only part of this genome's gene assignments is listed here.
Class: Cellular Processes > Transport and catabolism

Genes
* icd (NHP190012_08870): isocitrate dehydrogenase [K00031; EC 1.1.1.42]
* sodB (NHP190012_02000): superoxide dismutase, Fe-Mn family [K04564; EC 1.15.1.1]
